# RNA biosynthesis > transcriptional regulation > transcriptional co-regulator (Pirin)

Organism: Aegilops tauschii
Source: MapMan bin assignment (PLAZA 5.0)

Genes assigned to this bin (3):
- AET5Gv20617100
- AET5Gv21181500
- AET1Gv20942800

Identifier: 15.5.54
Parent bin: RNA biosynthesis > transcriptional regulation
